Acetoin degradation in Micromonospora chokoriensis

Class: Ketone degradation. Proteins placed by automatic annotation (unreviewed entries).

Other members. Genes: GA0070612_5947 (A0A1C4Z7Q8)
